Glycine biosynthesis in Paraburkholderia pallida

Class: Amino-acid biosynthesis. Proteins placed by automatic annotation (unreviewed entries).

Sub-pathway: glycine from L-serine
Step 1 of 1: glycine hydroxymethyltransferase (EC 2.1.2.1). Genes: glyA (E1956_06190, A0A4P7CLZ4), glyA (E1956_20540, A0A4P7CU47), glyA (E1956_19005, A0A4P7CYS5), glyA (E1956_31545, A0A4P7D369)
  (6R)-5,10-methylene-5,6,7,8-tetrahydrofolate + glycine + H2O = (6S)-5,6,7,8-tetrahydrofolate + L-serine [RHEA:15481]
